Salmonella enterica subsp. enterica serovar Newport str. CVM 22462

Carbohydrate-active enzymes of this genome, by CAZy family (locus or protein name [GenBank protein]).
Taxonomy ID: 858305
Lineage: cellular organisms; Bacteria; Pseudomonadati; Pseudomonadota; Gammaproteobacteria; Enterobacterales; Enterobacteriaceae; Salmonella; Salmonella enterica; Salmonella enterica subsp. enterica; Salmonella enterica subsp. enterica serovar Newport
Glycoside Hydrolases (GH) in 55 proteins; GlycosylTransferases (GT) in 51 proteins; Carbohydrate Esterases (CE) in 3 proteins; Carbohydrate-Binding Modules (CBM) in 12 proteins

GH1 (2): SEEN462_0012735 [AJB09749.1]; SEEN462_0016320 [AJB10437.1]
GH3 (2): SEEN462_0003465 [AJB07996.1]; SEEN462_0008355 [AJB08924.1]
GH4 (2): SEEN462_0004000 [AJB08096.1]; SEEN462_0019105 [AJB10945.1]
GH8 (1): SEEN462_0015550 [AJB10287.1]
GH13 (4): SEEN462_0005220 [AJB08330.1]; SEEN462_0007300 [AJB08724.1]; SEEN462_0015780 (MalS) [AJB10331.1]; SEEN462_0019840 [AJB11084.1]
GH18+CBM5 (1): SEEN462_0020635 [AJB11235.1]
GH19 (1): SEEN462_0006845 (fragment) [AJB08638.1]
GH19+CBM73 (1): SEEN462_0021730 [AJB11450.1]
GH23 (7): SEEN462_0013075 (MltC) [AJB09815.1]; SEEN462_0002790 [AJB07866.1]; SEEN462_0006450 [AJB08565.1]; SEEN462_0010340 [AJB09299.1]; SEEN462_0011815 [AJB09571.1]; SEEN462_0018695 [AJB10866.1]; SEEN462_0020460 [AJB11200.1]
GH23+CBM50+CBM50 (1): SEEN462_0021865 (MltD) [AJB11471.1]
GH24 (6): SEEN462_0002270 [AJB07767.1]; SEEN462_0002700 [AJB07849.1]; SEEN462_0010585 [AJB09344.1]; SEEN462_0017840 [AJB10713.1]; SEEN462_0001140 [AJB07549.1]; SEEN462_0015490 (fragment) [AJB10275.1]
GH31 (3): SEEN462_0016205 [AJB10416.1]; SEEN462_0017485 [AJB10647.1]; SEEN462_0020755 [AJB11259.1]
GH33 (1): SEEN462_0003675 [AJB08033.1]
GH37 (2): SEEN462_0006435 (TreA) [AJB08562.1]; SEEN462_0015480 (TreF) [AJB10273.1]
GH43 (1): SEEN462_0021295 [AJB11364.1]
GH73 (2): SEEN462_0015775 [AJB10330.1]; SEEN462_0003330 (FlgJ) [AJB07969.1]
GH77 (1): SEEN462_0015060 (MalQ) [AJB10191.1]
GH102 (1): SEEN462_0012405 (MltA) [AJB09687.1]
GH103 (1): SEEN462_0011585 [AJB09525.1]
GH104 (1): SEEN462_0011035 [AJB09424.1]
GH105 (1): SEEN462_0007055 [AJB08678.1]
GH108 (1): SEEN462_0020625 [AJB11233.1]
GH127 (1): SEEN462_0015855 [AJB10346.1]
GH186 (2): SEEN462_0003170 (MdoG) [AJB07938.1]; SEEN462_0005535 (MdoD) [AJB08392.1]
GHnc (4): SEEN462_00250 [AIT32385.1]; SEEN462_01140 [AIT32550.1]; SEEN462_0016460 [AJB10462.1]; SEEN462_0003415 [AJB07986.1]
GT1 (1): SEEN462_0011290 [AJB09473.1]
GT2 (12): SEEN462_0000575 [AJB07454.1]; SEEN462_0000595 [AJB07458.1]; SEEN462_0003175 [AJB07939.1]; SEEN462_0007965 [AJB08847.1]; SEEN462_0008085 [AJB08871.1]; SEEN462_0008105 [AJB08875.1]; SEEN462_0008970 [AJB09040.1]; SEEN462_0015560 (BcsA) [AJB10289.1]; SEEN462_0015995 [AJB10374.1]; SEEN462_0018630 [AJB10853.1]; SEEN462_0023400 [AJB11763.1]; SEEN462_0007960 [AJB08846.1]
GT4 (11): SEEN462_0000580 [AJB07455.1]; SEEN462_0007945 [AJB08843.1]; SEEN462_0008030 [AJB08860.1]; SEEN462_0008060 [AJB08866.1]; SEEN462_0008095 [AJB08873.1]; SEEN462_0016030 [AJB10381.1]; SEEN462_0016055 [AJB10386.1]; SEEN462_0016070 [AJB10389.1]; SEEN462_0006770 (fragment) [AJB08627.1]; SEEN462_0006775 (fragment) [AJB08628.1]; SEEN462_0007950 [AJB08844.1]
GT5 (1): SEEN462_0015135 (GlgA) [AJB10206.1]
GT8 (3): SEEN462_0016045 [AJB10384.1]; SEEN462_0016050 [AJB10385.1]; SEEN462_0016060 [AJB10387.1]
GT9 (3): SEEN462_0016015 [AJB10378.1]; SEEN462_0016020 [AJB10379.1]; SEEN462_0016075 [AJB10390.1]
GT19 (1): SEEN462_0021710 (LpxB) [AJB11446.1]
GT20 (1): SEEN462_0007135 [AJB08694.1]
GT26 (1): SEEN462_0017090 [AJB10577.1]
GT28 (1): SEEN462_0021190 (MurG) [AJB11343.1]
GT30 (1): SEEN462_0016080 [AJB10391.1]
GT35 (2): SEEN462_0015065 [AJB10192.1]; SEEN462_0015130 [AJB10205.1]
GT51 (4): SEEN462_0010160 [AJB09264.1]; SEEN462_0014135 (MtgA) [AJB10016.1]; SEEN462_0014960 (MrcA) [AJB10171.1]; SEEN462_0021515 (MrcB) [AJB11407.1]
GT56 (1): SEEN462_0017080 [AJB10575.1]
GT73 (1): SEEN462_0016035 [AJB10382.1]
GT83 (1): SEEN462_0008985 (ArnT) [AJB09043.1]
GT119 (2): SEEN462_0021185 [AJB11342.1]; SEEN462_0000160 [AJB07382.1]
GT120 (1): SEEN462_0017085 [AJB10576.1]
GT121 (2): SEEN462_0016025 [AJB10380.1]; SEEN462_0007955 [AJB08845.1]
GTnc (1): SEEN462_0000600 [AJB07459.1]
CE8 (1): SEEN462_0000920 [AJB07512.1]
CE9 (1): SEEN462_0000385 (NagA) [AJB07419.1]
CE11 (1): SEEN462_0021220 (LpxC) [AJB11349.1]
CBM34+GH13 (1): SEEN462_0022625 [AJB11613.1]
CBM48+GH13 (4): SEEN462_0005215 [AJB08329.1]; SEEN462_0005225 [AJB08331.1]; SEEN462_0015145 [AJB10208.1]; SEEN462_0015150 [AJB10209.1]
CBM50 (4): SEEN462_0006950 [AJB08657.1]; SEEN462_0011400 [AJB09494.1]; SEEN462_0012065 (NlpD) [AJB09620.1]; SEEN462_0012665 [AJB09735.1]